Sulfate assimilation in Notechis scutatus

Class: Sulfur metabolism. Proteins placed by automatic annotation (unreviewed entries).

Other members. Genes: PAPSS1 (A0A6J1U144), PAPSS2 (A0A6J1VH15)
